A KEGG organism pathway
Organism: Shewanella putrefaciens CN-32 (Prokaryotes > Bacteria > other Gammaproteobacteria > Shewanella)
Derived from the reference map by orthology, which does not show that the pathway is active here.

[Reactions]
  5-Aminopentanoate <=> 5-Oxopentanoate. 5-Aminopentanoate + 2-Oxoglutarate <=> 5-Oxopentanoate + L-Glutamate (R02274, EC 2.6.1.48). Catalysed by 4-aminobutyrate aminotransferase / (S)-3-amino-2-methylpropionate transaminase / 5-aminovalerate transaminase: Sputcn32_1100.
  5-Oxopentanoate <=> Glutarate. 5-Oxopentanoate + NAD+ + H2O <=> Glutarate + NADH + H+ (R02401, EC 1.2.1.20). Catalysed by succinate-semialdehyde dehydrogenase / glutarate-semialdehyde dehydrogenase: Sputcn32_1099, Sputcn32_2946.
  Crotonoyl-CoA => (S)-3-Hydroxybutanoyl-CoA. (S)-3-Hydroxybutanoyl-CoA <=> Crotonoyl-CoA + H2O (R03026, EC 4.2.1.17). Catalysed by 3-hydroxyacyl-CoA dehydrogenase / enoyl-CoA hydratase / 3-hydroxybutyryl-CoA epimerase: Sputcn32_2459; 3-hydroxyacyl-CoA dehydrogenase / enoyl-CoA hydratase / 3-hydroxybutyryl-CoA epimerase / enoyl-CoA isomerase: Sputcn32_0013.
  (S)-3-Hydroxybutanoyl-CoA <=> Acetoacetyl-CoA. (S)-3-Hydroxybutanoyl-CoA + NAD+ <=> Acetoacetyl-CoA + NADH + H+ (R01975, EC 1.1.1.35). Catalysed by 3-hydroxyacyl-CoA dehydrogenase / enoyl-CoA hydratase / 3-hydroxybutyryl-CoA epimerase: Sputcn32_2459; 3-hydroxyacyl-CoA dehydrogenase / enoyl-CoA hydratase / 3-hydroxybutyryl-CoA epimerase / enoyl-CoA isomerase: Sputcn32_0013.
  Acetoacetyl-CoA => Acetyl-CoA. 2 Acetyl-CoA <=> CoA + Acetoacetyl-CoA (R00238, EC 2.3.1.9). Catalysed by acetyl-CoA C-acetyltransferase: Sputcn32_1397.
  [Dihydrolipoyllysine-residue succinyltransferase] S-glutaryldihydrolipoyllysine => Glutaryl-CoA. Glutaryl-CoA + Enzyme N6-(dihydrolipoyl)lysine <=> CoA + [Dihydrolipoyllysine-residue succinyltransferase] S-glutaryldihydrolipoyllysine (R02571, EC 2.3.1.61). Catalysed by 2-oxoglutarate dehydrogenase E2 component (dihydrolipoamide succinyltransferase): Sputcn32_2268.
  Enzyme N6-(dihydrolipoyl)lysine => Enzyme N6-(lipoyl)lysine. Enzyme N6-(dihydrolipoyl)lysine + NAD+ <=> Enzyme N6-(lipoyl)lysine + NADH + H+ (R07618, EC 1.8.1.4). Catalysed by dihydrolipoyl dehydrogenase: Sputcn32_3415.

The pathway described above: Lysine degradation - Shewanella putrefaciens CN-32
KEGG pathway spc00310
Class: Metabolism > Amino acid metabolism
